Organism: Prasinoderma coloniale
Source: MapMan bin assignment (PLAZA 5.0)

Genes assigned to this bin (2):
- PRCOL_00003026
- PRCOL_00004509

MapMan bin: Protein modification > glycosylation > O-linked glycosylation > hydroxyproline O-linked glycosylation > arabinosyltransferase (RRA)
Identifier: 18.1.2.1.4
Parent bin: Protein modification > glycosylation > O-linked glycosylation > hydroxyproline O-linked glycosylation
